AMP biosynthesis via de novo pathway in Phasianus colchicus

Class: Purine metabolism. Proteins placed by automatic annotation (unreviewed entries).

Sub-pathway: AMP from IMP
Step 1 of 2: adenylosuccinate synthase (EC 6.3.4.4). Genes: ADSS (A0A669P2Q1), ADSSL1 (A0A669PIM7)
  IMP + L-aspartate + GTP = N(6)-(1,2-dicarboxyethyl)-AMP + GDP + phosphate + 2 H(+) [RHEA:15753]
Step 2 of 2: adenylosuccinate lyase (EC 4.3.2.2). Genes: ENSPCLG00000011885.1 (A0A669Q413)
  N(6)-(1,2-dicarboxyethyl)-AMP = fumarate + AMP [RHEA:16853]
  (2S)-2-[5-amino-1-(5-phospho-beta-D-ribosyl)imidazole-4-carboxamido]succinate = 5-amino-1-(5-phospho-beta-D-ribosyl)imidazole-4-carboxamide + fumarate [RHEA:23920]
